Pathway: Nicotinate and nicotinamide metabolism - Vreelandella neptunia ATCC BAA-805
KEGG pathway hnp00760
Organism: Vreelandella neptunia ATCC BAA-805 (Prokaryotes > Bacteria > other Gammaproteobacteria > Vreelandella)
Derived from the reference map by orthology, which does not show that the pathway is active here.
Class: Metabolism > Metabolism of cofactors and vitamins

Nicotinate degradation, nicotinate => fumarate (module M00622, complete in this genome):
Step 1: Nicotinate => 6-Hydroxynicotinate. Nicotinate + H2O + 2 Ferricytochrome <=> 6-Hydroxynicotinate + 2 Ferrocytochrome + 2 H+ (R09473, EC 1.17.2.1). Catalysed by nicotinate dehydrogenase subunit A: SR894_18990; nicotinate dehydrogenase subunit B: SR894_18985, SR894_19020.
Step 2: 6-Hydroxynicotinate => 2,5-Dihydroxypyridine. 6-Hydroxynicotinate + NADH + Oxygen + H+ <=> 2,5-Dihydroxypyridine + NAD+ + CO2 + H2O (R08764, EC 1.14.13.114). Catalysed by 6-hydroxynicotinate 3-monooxygenase: SR894_18995.
Step 3: 2,5-Dihydroxypyridine => N-Formylmaleamic acid. 2,5-Dihydroxypyridine + Oxygen <=> N-Formylmaleamic acid (R09125, EC 1.13.11.9). Catalysed by 2,5-dihydroxypyridine 5,6-dioxygenase: SR894_18970.
Step 4: N-Formylmaleamic acid => Maleamate. N-Formylmaleamic acid + H2O <=> Maleamate + Formate (R09126, EC 3.5.1.106). Catalysed by N-formylmaleamate deformylase: SR894_19000.
Step 5: Maleamate => Maleic acid. Maleic acid + Ammonia <=> Maleamate + H2O (R03540, EC 3.5.1.107). Catalysed by maleamate amidohydrolase: SR894_02400, SR894_19010.
Step 6: Maleic acid <=> Fumarate (R01087, EC 5.2.1.1). Catalysed by maleate isomerase: SR894_19005.

NAD biosynthesis, aspartate => quinolinate => NAD (module M00115, complete in this genome):
Step 1: L-Aspartate => Iminoaspartate. L-Aspartate + Oxygen <=> Iminoaspartate + Hydrogen peroxide (R00481, EC 1.4.3.16). Catalysed by L-aspartate oxidase: nadB (SR894_12685).
Step 2: Iminoaspartate => Quinolinate. Quinolinate + 2 H2O + Orthophosphate <=> Iminoaspartate + Glycerone phosphate (R04292, EC 2.5.1.72). Catalysed by quinolinate synthase: nadA (SR894_16065).
Step 3: Quinolinate => Nicotinate D-ribonucleotide. Nicotinate D-ribonucleotide + Diphosphate + CO2 <=> Quinolinate + 5-Phospho-alpha-D-ribose 1-diphosphate (R03348, EC 2.4.2.19). Catalysed by nicotinate-nucleotide pyrophosphorylase (carboxylating): nadC (SR894_16015).
Step 4: Nicotinate D-ribonucleotide <=> Deamino-NAD+. ATP + Nicotinate D-ribonucleotide <=> Diphosphate + Deamino-NAD+ (R03005, EC 2.7.7.1, 2.7.7.18). Catalysed by nicotinate-nucleotide adenylyltransferase: nadD (SR894_11350); bifunctional NMN adenylyltransferase/nudix hydrolase: SR894_10475.
Step 5: Deamino-NAD+ => NAD+. ATP + Deamino-NAD+ + L-Glutamine + H2O <=> AMP + Diphosphate + NAD+ + L-Glutamate (R00257, EC 6.3.5.1). Catalysed by NAD+ synthase (glutamine-hydrolysing): SR894_17210.

Further reactions:
* Succinate semialdehyde => Succinate. Succinate semialdehyde + NAD+ + H2O <=> Succinate + NADH + H+ (R00713, EC 1.2.1.16). Catalysed by succinate-semialdehyde dehydrogenase / glutarate-semialdehyde dehydrogenase: SR894_08915, SR894_14560, SR894_18390, gabD (SR894_19385), SR894_19890.
* Succinate semialdehyde => Succinate. Succinate semialdehyde + NADP+ + H2O <=> Succinate + NADPH + H+ (R00714, EC 1.2.1.16, 1.2.1.79). Catalysed by succinate-semialdehyde dehydrogenase / glutarate-semialdehyde dehydrogenase: SR894_08915, SR894_14560, SR894_18390, gabD, SR894_19890.
* Nicotinate D-ribonucleotide <=> Nicotinate. Nicotinate D-ribonucleotide + Diphosphate + ADP + Orthophosphate <=> Nicotinate + 5-Phospho-alpha-D-ribose 1-diphosphate + ATP + H2O + H+ (R01724, EC 6.3.4.21). Catalysed by nicotinate phosphoribosyltransferase: pncB (SR894_13500).
* Nicotinate D-ribonucleotide => Nicotinate D-ribonucleoside. Nicotinate D-ribonucleotide + H2O <=> Nicotinate D-ribonucleoside + Orthophosphate (R03346, EC 3.1.3.5). Catalysed by 5'/3'-nucleotidase: surE (SR894_15150).
* Nicotinate D-ribonucleoside <=> Nicotinate. Nicotinate D-ribonucleoside + Orthophosphate <=> Nicotinate + alpha-D-Ribose 1-phosphate + H+ (R02295, EC 2.4.2.1). Catalysed by purine-nucleoside phosphorylase: deoD (SR894_04680).
* Deamino-NAD+ => Nicotinate D-ribonucleotide. Deamino-NAD+ + H2O <=> AMP + Nicotinate D-ribonucleotide (R03004, EC 3.6.1.22, 3.6.1.9). Catalysed by NAD+ diphosphatase: nudC (SR894_09935); nucleoside triphosphate diphosphatase: mazG (SR894_07915).
* NAD+ => Nicotinamide D-ribonucleotide. NAD+ + H2O <=> AMP + Nicotinamide D-ribonucleotide (R00103, EC 3.6.1.22, 3.6.1.9). Catalysed by NAD+ diphosphatase: nudC; nucleoside triphosphate diphosphatase: mazG.
* Nicotinamide D-ribonucleotide <=> NAD+. ATP + Nicotinamide D-ribonucleotide <=> Diphosphate + NAD+ (R00137, EC 2.7.7.1, 2.7.7.18). Catalysed by nicotinate-nucleotide adenylyltransferase: nadD; bifunctional NMN adenylyltransferase/nudix hydrolase: SR894_10475.
* NAD+ => NADP+. ATP + NAD+ <=> ADP + NADP+ (R00104, EC 2.7.1.23). Catalysed by NAD+ kinase: SR894_12180.
* NAD+ <=> NADP+. NADPH + NAD+ <=> NADP+ + NADH (R00112, EC 1.6.1.1). Catalysed by NAD(P) transhydrogenase: sthA (SR894_11210).
* NAD+ => Nicotinamide. NAD+ + Histone N6-acetyl-L-lysine + H2O <=> Nicotinamide + Histone-L-lysine + O-Acetyl-ADP-ribose + H+ (R10633, EC 2.3.1.286). Catalysed by NAD-dependent protein deacetylase/lipoamidase: SR894_02525, SR894_10935.
* NAD+ => Nicotinamide. NAD+ + Protein N6-acetyl-L-lysine + H2O <=> Nicotinamide + Protein lysine + O-Acetyl-ADP-ribose + H+ (R10634, EC 2.3.1.286). Catalysed by NAD-dependent protein deacetylase/lipoamidase: SR894_02525, SR894_10935.
* NAD+ <=> NADP+. NADPH + NAD+ + H+ <=> NADP+ + NADH + H+ (R13176, EC 7.1.1.1). Catalysed by proton-translocating NAD(P)+ transhydrogenase subunit alpha: SR894_19060; proton-translocating NAD(P)+ transhydrogenase subunit beta: SR894_19055.
* Nicotinamide D-ribonucleotide => Nicotinate D-ribonucleotide. Nicotinamide D-ribonucleotide + H2O <=> Nicotinate D-ribonucleotide + Ammonia (R02322, EC 3.5.1.42). Catalysed by nicotinamide-nucleotide amidase: SR894_03075.
* Nicotinamide D-ribonucleotide => Nicotinamide-beta-riboside. Nicotinamide D-ribonucleotide + H2O <=> Nicotinamide-beta-riboside + Orthophosphate (R02323, EC 3.1.3.5). Catalysed by 5'/3'-nucleotidase: surE.
* Nicotinamide-beta-riboside <=> Nicotinamide. Nicotinamide-beta-riboside + Orthophosphate <=> Nicotinamide + alpha-D-Ribose 1-phosphate (R02294, EC 2.4.2.1). Catalysed by purine-nucleoside phosphorylase: deoD.

Modules complete in this genome:
* NAD biosynthesis, aspartate => quinolinate => NAD (M00115)
* Nicotinate degradation, nicotinate => fumarate (M00622)
